AGORA2 Haemophilus influenzae Hi375: Galactose metabolism
Organism: Haemophilus influenzae Hi375
4 reactions and 4 genes.
Reactions are grouped by the subsystem they have in other AGORA2 strains.

1. Galactokinase, EC 2.7.1.6
   ATP + D-Galactose => ADP + D-galactopyranose 1-phosphate + H+  (cytoplasm)
   Genes: Haemophilus_influenzae_Hi375__.RAST.CDS.169

2. Galactose-1-Phosphate Uridylyltransferase, EC 2.7.7.10, 2.7.7.64
   D-galactopyranose 1-phosphate + H+ + UTP <=> Diphosphate + UDP-D-galactose(2-)  (cytoplasm)
   Genes: Haemophilus_influenzae_Hi375__.RAST.CDS.168

3. UDPglucose 4-Epimerase, EC 5.1.3.2
   UDPglucose <=> UDP-D-galactose(2-)  (cytoplasm)
   Genes: Haemophilus_influenzae_Hi375__.RAST.CDS.714

4. UTP-Glucose-1-Phosphate Uridylyltransferase, EC 2.7.7.9
   D-Glucose 1-phosphate + H+ + UTP <=> Diphosphate + UDPglucose  (cytoplasm)
   Genes: Haemophilus_influenzae_Hi375__.RAST.CDS.176